Glycosylphosphatidylinositol-anchor biosynthesis in Rhizopus microsporus ATCC 52813

Class: Glycolipid biosynthesis. Proteins placed by automatic annotation (unreviewed entries).

Member: phosphatidylinositol N-acetylglucosaminyltransferase (EC 2.4.1.198). Genes: RHIMIDRAFT_280461 (A0A2G4SYE2)
  a 1,2-diacyl-sn-glycero-3-phospho-(1D-myo-inositol) + UDP-N-acetyl-alpha-D-glucosamine = a 6-(N-acetyl-alpha-D-glucosaminyl)-1-(1,2-diacyl-sn-glycero-3-phospho)-1D-myo-inositol + UDP + H(+) [RHEA:14789]
Other members. Genes: RHIMIDRAFT_231774 (A0A2G4SFS5), RHIMIDRAFT_264093 (A0A2G4SL81), RHIMIDRAFT_205700 (A0A2G4SNI8), RHIMIDRAFT_238998 (A0A2G4SQ16), RHIMIDRAFT_239134 (A0A2G4SQE8), RHIMIDRAFT_203752 (A0A2G4SSQ0), RHIMIDRAFT_282062 (A0A2G4SUH4), RHIMIDRAFT_224960 (A0A2G4SYU9), RHIMIDRAFT_290998 (A0A2G4SZY4), RHIMIDRAFT_199437 (A0A2G4T0Y7), RHIMIDRAFT_197434 (A0A2G4T6T9), RHIMIDRAFT_197191 (A0A2G4T700), RHIMIDRAFT_288268 (A0A2G4T8L1), RHIMIDRAFT_196547 (A0A2G4T926), RHIMIDRAFT_195384 (A0A2G4TA98)
